Cobalamin transport and metabolism - Hydrogenophaga taeniospiralis
KEGG pathway htn04980
Organism: Hydrogenophaga taeniospiralis (Prokaryotes > Bacteria > Betaproteobacteria > Hydrogenophaga)
Derived from the reference map by orthology, which does not show that the pathway is active here.
Class: Organismal Systems > Digestive system

Interactions and regulation (reference wiring, genes placed by orthology)
- KI616_00705 [MMAB] activates Cob(II)alamin by binding.
- Cobamide coenzyme activates scpA.
- Cobamide coenzyme binds meaB.
- meaB binds scpA.

Genes
- KI616_00705: cob(I)yrinic acid a,c-diamide adenosyltransferase [K00798; EC 2.5.1.17]
- meaB (KI616_14135): methylmalonyl Co-A mutase-associated GTPase MeaB [K07588; EC 3.6.5.-]
- scpA (KI616_14140): methylmalonyl-CoA mutase [K01847; EC 5.4.99.2]
- KI616_00930: homocysteine S-methyltransferase family protein [K00548; EC 2.1.1.13]
- metH (KI616_01120): methionine synthase [K00548; EC 2.1.1.13]
